# Chromatin organisation > histone chaperone activities > histone chaperone (NRP)

Organism: Chenopodium quinoa
Source: MapMan bin assignment (MapMan store resource 546)

Genes assigned to this bin (2):
- aur62021710-ra
- aur62008389-ra

Identifier: 12.2.7
Parent bin: Chromatin organisation > histone chaperone activities
